Cell wall organisation > cellulose > cellulose synthase complex (CSC) > microtubule-dependent CSC insertion > regulatory protein (CMU)
Dioscorea dumetorum, MapMan bin assignment (PLAZA 5.0)

Identifier: 21.1.1.4.3
Parent bin: Cell wall organisation > cellulose > cellulose synthase complex (CSC) > microtubule-dependent CSC insertion

Genes assigned to this bin (5):
DDU556G0224, DDU727G0020, DDU556G0132, DDU512G0055, DDU728G0007
